One subsystem of AGORA2 Bacteroides sartorii JCM 17136, a genome-scale metabolic model of Bacteroides sartorii JCM 17136, version 2.01: 4 reactions and 10 genes.

1. arabinotriose arabinosidase, periplasmatic
   Arabinotriose + 2 H2O → 3 L-arabinose  (periplasm)

2. a-galactosidase (melibiose), EC 3.2.1.22
   H2O + Melibiose → D-Galactose + D-glucose  (cytosol)
   Genes: Bacteroides_sartorii_JCM_17136__.RAST.CDS.4036 or Bacteroides_sartorii_JCM_17136__.RAST.CDS.2656 or Bacteroides_sartorii_JCM_17136__.RAST.CDS.1385 or Bacteroides_sartorii_JCM_17136__.RAST.CDS.1038 or Bacteroides_sartorii_JCM_17136__.RAST.CDS.5074 or Bacteroides_sartorii_JCM_17136__.RAST.CDS.5073 or Bacteroides_sartorii_JCM_17136__.RAST.CDS.4612 or Bacteroides_sartorii_JCM_17136__.RAST.CDS.2655 or Bacteroides_sartorii_JCM_17136__.RAST.CDS.4045 or Bacteroides_sartorii_JCM_17136__.RAST.CDS.1263

3. a-galactosidase (stachyose), EC 3.2.1.22
   H2O + Stachyose ⇌ D-Galactose + Raffinose  (cytosol)
   Genes: Bacteroides_sartorii_JCM_17136__.RAST.CDS.2655 or Bacteroides_sartorii_JCM_17136__.RAST.CDS.1263 or Bacteroides_sartorii_JCM_17136__.RAST.CDS.4045 or Bacteroides_sartorii_JCM_17136__.RAST.CDS.1038 or Bacteroides_sartorii_JCM_17136__.RAST.CDS.5073 or Bacteroides_sartorii_JCM_17136__.RAST.CDS.4612 or Bacteroides_sartorii_JCM_17136__.RAST.CDS.5074 or Bacteroides_sartorii_JCM_17136__.RAST.CDS.1385 or Bacteroides_sartorii_JCM_17136__.RAST.CDS.2656 or Bacteroides_sartorii_JCM_17136__.RAST.CDS.4036

4. Raffinose galactohydrolase, EC 3.2.1.22
   H2O + Raffinose → D-Galactose + Sucrose  (cytosol)
   Genes: Bacteroides_sartorii_JCM_17136__.RAST.CDS.1038 or Bacteroides_sartorii_JCM_17136__.RAST.CDS.4612 or Bacteroides_sartorii_JCM_17136__.RAST.CDS.5073 or Bacteroides_sartorii_JCM_17136__.RAST.CDS.5074 or Bacteroides_sartorii_JCM_17136__.RAST.CDS.2655 or Bacteroides_sartorii_JCM_17136__.RAST.CDS.4045 or Bacteroides_sartorii_JCM_17136__.RAST.CDS.1263 or Bacteroides_sartorii_JCM_17136__.RAST.CDS.4036 or Bacteroides_sartorii_JCM_17136__.RAST.CDS.1385 or Bacteroides_sartorii_JCM_17136__.RAST.CDS.2656

Subsystem: Plant polysaccharide degradation